A KEGG organism pathway
Organism: Corynebacterium resistens (Prokaryotes > Bacteria > Actinomycetota > Corynebacterium)
Projected from a reference pathway through KEGG orthologs, so not all of it need apply to this organism.

## Reactions
- Phosphatidate => CDP-diacylglycerol. CTP + Phosphatidate <=> Diphosphate + CDP-diacylglycerol (R01799, EC 2.7.7.41). Catalysed by phosphatidate cytidylyltransferase: cdsA (CRES_1263).
- 1,2-Diacyl-sn-glycerol => Phosphatidate. ATP + 1,2-Diacyl-sn-glycerol <=> ADP + Phosphatidate (R02240, EC 2.7.1.107). Catalysed by diacylglycerol kinase (ATP): CRES_1993.
- sn-Glycero-3-phosphocholine => sn-Glycerol 3-phosphate + Choline. sn-Glycero-3-phosphocholine + H2O <=> Choline + sn-Glycerol 3-phosphate (R01030, EC 3.1.4.46). Catalysed by glycerophosphoryl diester phosphodiesterase: glpQ (CRES_0513).
- sn-Glycerol 3-phosphate <=> Glycerone phosphate. sn-Glycerol 3-phosphate + NAD+ <=> Glycerone phosphate + NADH + H+ (R00842, EC 1.1.1.94). Catalysed by glycerol-3-phosphate dehydrogenase (NAD(P)+): gpsA (CRES_1312).
- 1-Acyl-sn-glycerol 3-phosphate => Phosphatidate. Phosphatidate + CoA <=> 1-Acyl-sn-glycerol 3-phosphate + Acyl-CoA (R02241, EC 2.3.1.51). Catalysed by 1-acyl-sn-glycerol-3-phosphate acyltransferase: plsC (CRES_0771), CRES_2001.
- sn-Glycerol 3-phosphate <=> Glycerone phosphate. sn-Glycerol 3-phosphate + NADP+ <=> Glycerone phosphate + NADPH + H+ (R00844, EC 1.1.1.94). Catalysed by glycerol-3-phosphate dehydrogenase (NAD(P)+): gpsA.
- sn-Glycerol 3-phosphate <=> Glycerone phosphate. sn-Glycerol 3-phosphate + FAD <=> Glycerone phosphate + FADH2 (R00848, EC 1.1.5.3). Catalysed by glycerol-3-phosphate dehydrogenase: glpD (CRES_1996).
- sn-Glycero-3-phosphoethanolamine => Ethanolamine + sn-Glycerol 3-phosphate. sn-Glycero-3-phosphoethanolamine + H2O <=> Ethanolamine + sn-Glycerol 3-phosphate (R01470, EC 3.1.4.46). Catalysed by glycerophosphoryl diester phosphodiesterase: glpQ.
- CDP-diacylglycerol => Phosphatidylglycerophosphate. CDP-diacylglycerol + sn-Glycerol 3-phosphate <=> CMP + Phosphatidylglycerophosphate (R01801, EC 2.7.8.5). Catalysed by CDP-diacylglycerol---glycerol-3-phosphate 3-phosphatidyltransferase: pgsA1 (CRES_1218).
- Phosphatidylglycerol => Cardiolipin. 2 Phosphatidylglycerol <=> Cardiolipin + Glycerol (R07390, EC 2.7.8.-). Catalysed by cardiolipin synthase A/B: cls (CRES_0156).

This pathway is Glycerophospholipid metabolism - Corynebacterium resistens.
KEGG pathway crd00564
Class: Metabolism > Lipid metabolism
